Alternate Carbon Metabolism in Collinsella bouchesdurhonensis Marseille P3296
Subsystem of EMBL GEMs Collinsella bouchesdurhonensis Marseille P3296, a genome-scale metabolic model of Collinsella bouchesdurhonensis Marseille P3296. It holds 58 reactions and 45 genes.
The model file names no subsystems; reactions are grouped by the subsystem or pathway that their identifiers have in BiGG, VMH, KEGG or MetaCyc, so a group may be only a fragment of its pathway.

- (S)-Propane-1,2-diol [extracellular space] <-> (S)-Propane-1,2-diol [cytosol]. S-Propane-1,2-diol facilitated transport, no gene assigned.
- H+ + L-Lactaldehyde + Nicotinamide adenine dinucleotide - reduced <-> (S)-Propane-1,2-diol + Nicotinamide adenine dinucleotide in the cytosol. Lacaldehyde reductase (S-propane-1,2-diol forming) (EC 1.1.1.77), encoded by fucO [WP_075844364_1] or WP_075844697.1.
- N-Acetyl-D-glucosamine 6-phosphate + H2O -> Acetate + D-Glucosamine 6-phosphate in the cytosol. N-acetylglucosamine-6-phosphate deacetylase (EC 3.5.1.25), encoded by nagA [WP_075843555_1].
- D-Glucosamine 6-phosphate + H2O -> D-Fructose 6-phosphate + Ammonium in the cytosol. Glucosamine-6-phosphate deaminase (EC 3.5.99.6), encoded by nagB [WP_040221210_1] or agaS [WP_075843556_1].
- D-Fructose 6-phosphate + H2O -> D-Fructose + Phosphate in the cytosol. D-fructose 6-phosphate phosphatase, encoded by BQ9843_RS06625 [WP_075844401_1] or BQ9843_RS06800 [WP_075844417_1].
- ATP + D-Fructose -> ADP + D-Fructose 6-phosphate + H+ in the cytosol. Hexokinase (D-fructose:ATP) (EC 2.7.1.4), no gene assigned.
- D-Mannitol 1-phosphate + Nicotinamide adenine dinucleotide <-> D-Fructose 6-phosphate + H+ + Nicotinamide adenine dinucleotide - reduced in the cytosol. Mannitol-1-phosphate 5-dehydrogenase (EC 1.1.1.17), encoded by BQ9843_RS05075 [WP_075844163_1].
- D-Glucose <-> D-Fructose in the cytosol. Xylose isomerase (EC 5.3.1.5), no gene assigned.
- D-Glyceraldehyde + H+ + Nicotinamide adenine dinucleotide - reduced <-> Glycerol + Nicotinamide adenine dinucleotide in the cytosol. Alcohol dehydrogenase (glycerol) (EC 1.1.1.72), encoded by BQ9843_RS07185 [WP_083647989_1].
- Glycerol + Nicotinamide adenine dinucleotide -> Dihydroxyacetone + H+ + Nicotinamide adenine dinucleotide - reduced in the cytosol. Glycerol dehydrogenase (EC 1.1.1.6), encoded by BQ9843_RS01425 [WP_022387645_1] or BQ9843_RS07500 [WP_075844506_1].
- ATP + Glycerol -> ADP + Glycerol 3-phosphate + H+ in the cytosol. Glycerol kinase (EC 2.7.1.30), encoded by glpK [WP_083647935_1].
- Glycerol 3-phosphate + Nicotinamide adenine dinucleotide phosphate <-> Dihydroxyacetone phosphate + H+ + Nicotinamide adenine dinucleotide phosphate - reduced in the cytosol. Glycerol-3-phosphate dehydrogenase (NADP) (EC 1.1.1.94), encoded by BQ9843_RS03210 [WP_040220460_1].
- D-Tagatose 1,6-biphosphate <-> Dihydroxyacetone phosphate + Glyceraldehyde 3-phosphate in the cytosol. Tagatose-bisphosphate aldolase (EC 4.1.2.40), no gene assigned.
- Glycerol 3-phosphate + H2O -> Glycerol + Phosphate in the cytosol. Glycerol-3-phosphatase (EC 3.1.3.21), encoded by WP_075844120.1 or BQ9843_RS06625 [WP_075844401_1] or BQ9843_RS06800 [WP_075844417_1].
- Nicotinamide adenine dinucleotide + Butanol <-> Butanal + H+ + Nicotinamide adenine dinucleotide - reduced in the cytosol. Alcohol dehydrogenase (butanol) (EC 1.1.1, 1.1.1.-), encoded by adhE [WP_022387518_1] or BQ9843_RS07185 [WP_083647989_1].
- D-Altronate -> 2-Dehydro-3-deoxy-D-gluconate + H2O in the cytosol. Altronate hydrolase (EC 4.2.1.7), encoded by WP_082218946.1.
- 2-Dehydro-3-deoxy-D-gluconate + ATP -> 2-Dehydro-3-deoxy-D-gluconate 6-phosphate + ADP + H+ in the cytosol. 2-dehydro-3-deoxygluconokinase (EC 2.7.1.45), no gene assigned.
- L-Arabinose <-> L-Ribulose in the cytosol. L-arabinose isomerase (EC 5.3.1.4), no gene assigned.
- ATP + L-Ribulose -> ADP + H+ + L-Ribulose 5-phosphate in the cytosol. L-ribulokinase (L-ribulose) (EC 2.7.1.16), no gene assigned.
- L-Ribulose 5-phosphate <-> D-Xylulose 5-phosphate in the cytosol. L-ribulose-phosphate 4-epimerase (EC 5.1.3.4), encoded by BQ9843_RS07425 [WP_075844495_1].
- L-Arginine + H2O -> L-Citrulline + Ammonium in the cytosol. Arginine deiminase (EC 3.5.3.6), encoded by BQ9843_RS04290 [WP_075844007_1].
- H2O + Cyclic diguanosine monophosphate -> H+ + 5-Phosphoguanylyl(3->5)guanosine in the cytosol. 3,5-cyclic-nucleotide phosphodiesterase, encoded by BQ9843_RS01760 [WP_075843628_1] or BQ9843_RS05525 [WP_075844222_1].
- ATP + D-Fructose 1-phosphate -> ADP + D-Fructose 1,6-bisphosphate + H+ in the cytosol. Fructose-1-phosphate kinase (EC 2.7.1.56), encoded by BQ9843_RS03970 [WP_040220612_1] or BQ9843_RS03965 [WP_075843956_1].
- D-Galactarate -> 5-Dehydro-4-deoxy-D-glucarate + H2O in the cytosol. Galactarate dehydratase (EC 4.2.1.42), encoded by BQ9843_RS01435 [WP_075843588_1].
- 5-Dehydro-4-deoxy-D-glucarate -> 2-Hydroxy-3-oxopropanoate + Pyruvate in the cytosol. 5-dehydro-4-deoxyglucarate aldolase (EC 4.1.2.20), no gene assigned.
- Hydroxypyruvate <-> 2-Hydroxy-3-oxopropanoate in the cytosol. Hydroxypyruvate isomerase (EC 5.3.1.22), no gene assigned.
- L-Galactonate + Nicotinamide adenine dinucleotide -> H+ + Nicotinamide adenine dinucleotide - reduced + D-Tagaturonate in the cytosol. L-galactonate oxidoreductase (EC 1.1.1.), encoded by BQ9843_RS05070 [WP_040219482_1].
- D-Altronate + Nicotinamide adenine dinucleotide <-> H+ + Nicotinamide adenine dinucleotide - reduced + D-Tagaturonate in the cytosol. Tagaturonate reductase (EC 1.1.1.58), no gene assigned.
- ATP + D-Galactose <-> ADP + Alpha-D-Galactose 1-phosphate + H+ in the cytosol. Galactokinase (EC 2.7.1.6), no gene assigned.
- Alpha-D-Galactose 1-phosphate + UDPglucose <-> D-Glucose 1-phosphate + UDPgalactose in the cytosol. UDPglucose--hexose-1-phosphate uridylyltransferase (EC 2.7.7.12), no gene assigned.
- D-Glucose 1-phosphate <-> D-Glucose 6-phosphate in the cytosol. Phosphoglucomutase (EC 5.4.2.5), encoded by glmM [WP_075843694_1] or BQ9843_RS02215 [WP_075843730_1] or gpmI [WP_075844135_1] or BQ9843_RS04960 [WP_075844149_1].
- UDPglucose <-> UDPgalactose in the cytosol. UDPglucose 4-epimerase (EC 5.1.3.2), encoded by galE [WP_075843599_1].
- Galactitol 1-phosphate + Nicotinamide adenine dinucleotide <-> H+ + Nicotinamide adenine dinucleotide - reduced + D-Tagatose 6-phosphate in the cytosol. Galactitol-1-phosphate dehydrogenase (EC 1.1.1.251, 1.1.1.), no gene assigned.
- ATP + D-Tagatose 6-phosphate -> ADP + H+ + D-Tagatose 1,6-biphosphate in the cytosol. Phosphofructokinase (EC 2.7.1.56), encoded by BQ9843_RS01205 [WP_075843554_1].
- H+ + Hydroxypyruvate + Nicotinamide adenine dinucleotide - reduced -> (R)-Glycerate + Nicotinamide adenine dinucleotide in the cytosol. Hydroxypyruvate reductase (NADH) (EC 1.1.1.81), encoded by BQ9843_RS01455 [WP_075843592_1] or BQ9843_RS08225 [WP_075844632_1].
- Myo-Inositol + Nicotinamide adenine dinucleotide phosphate <-> H+ + Nicotinamide adenine dinucleotide phosphate - reduced + 2-Inosose in the cytosol. Ketoinositol reductase, encoded by BQ9843_RS08085 [WP_083648023_1].
- H2O + L-Lactaldehyde + Nicotinamide adenine dinucleotide -> 2 H+ + L-Lactate + Nicotinamide adenine dinucleotide - reduced in the cytosol. Lactaldehyde dehydrogenase (EC 1.2.1.22), encoded by adhE [WP_022387518_1].
- 2-Methylcitrate -> Cis-2-Methylaconitate + H2O in the cytosol. 2-methylcitrate dehydratase (EC 4.2.1.79), no gene assigned.
- Cis-2-Methylaconitate + H2O <-> Methylisocitrate in the cytosol. 2-methylisocitrate dehydratase (EC 4.2.1.99), encoded by acnA [WP_075843897_1].
- 2-Oxobutanoate + Coenzyme A -> Formate + Propanoyl-CoA in the cytosol. 2-Oxobutanoate formate lyase (EC 2.3.1.54), encoded by pflB [WP_022386279_1] or (pflB [WP_022386279_1] and pflA [WP_083647847_1]) or (BQ9843_RS01955 [WP_075843657_1] and hpdB [WP_075844355_1]) or (cutD [WP_075844456_1] and cutC [WP_075844457_1]).
- 2-Oxobutanoate + Coenzyme A + Ferredoxin (oxidized form 4:2) <-> CO2 + H+ + Propanoyl-CoA + Ferredoxin (reduced form 4:2) in the cytosol. Pyruvate synthase, no gene assigned.
- Phosphate + Propanoyl-CoA -> Coenzyme A + Propanoyl phosphate in the cytosol. Phosphate acetyltransferase (EC 2.3.1.8), encoded by pta [WP_022387743_1].
- ADP + Propanoyl phosphate <-> ATP + Propionate (n-C3:0) in the cytosol. Propionate kinase (EC 2.7.2.15), encoded by BQ9843_RS04175 [WP_075843992_1].
- ATP + Coenzyme A + Propionate (n-C3:0) -> ADP + Phosphate + Propanoyl-CoA in the cytosol. Acetate-CoA ligase (ADP-forming) (EC 6.2.1.13), no gene assigned.
- D-Mannose 1-phosphate <-> D-Mannose 6-phosphate in the cytosol. Phosphomannomutase (EC 5.4.2.8), encoded by BQ9843_RS04065 [WP_075843972_1] or BQ9843_RS04960 [WP_075844149_1] or BQ9843_RS05555 [WP_075844225_1].
- H2O + D-Mannose 6-phosphate -> D-Mannose + Phosphate in the cytosol. Mannose 6-phosphate phosphatase, encoded by BQ9843_RS06625 [WP_075844401_1] or BQ9843_RS06800 [WP_075844417_1].
- ATP + D-Mannose -> ADP + H+ + D-Mannose 6-phosphate in the cytosol. Hexokinase (D-mannose:ATP) (EC 2.7.1.7), no gene assigned.
- Alpha-D-Ribose 1-phosphate <-> Alpha-D-Ribose 5-phosphate in the cytosol. Phosphopentomutase (EC 5.4.2, 5.4.2.2, 5.4.2.7), encoded by BQ9843_RS04960 [WP_075844149_1].
- H2O + Alpha-D-Ribose 5-phosphate -> Phosphate + D-Ribose in the cytosol. Ribose 5-phosphate phosphatase, encoded by BQ9843_RS06625 [WP_075844401_1] or BQ9843_RS06800 [WP_075844417_1].
- Maltose + Maltotriose -> D-Glucose + Maltotetraose in the cytosol. Amylomaltase (maltotriose) (EC 2.4.1.25), encoded by BQ9843_RS03865 [WP_075843944_1].
- Maltose + Maltotetraose -> D-Glucose + Maltopentaose in the cytosol. Amylomaltase (maltotetraose) (EC 2.4.1.25), encoded by BQ9843_RS03865 [WP_075843944_1].
- Maltose + Maltopentaose -> D-Glucose + Maltohexaose in the cytosol. Amylomaltase (maltopentaose) (EC 2.4.1.25), encoded by BQ9843_RS03865 [WP_075843944_1].
- Maltose + Maltohexaose -> D-Glucose + Maltoheptaose in the cytosol. Amylomaltase (maltohexaose) (EC 2.4.1.25), encoded by BQ9843_RS03865 [WP_075843944_1].
- Maltoheptaose -> Maltopentaosyltrehalose in the cytosol. Maltooligosyltrehalose synthase (maltoheptaose), no gene assigned.
- H2O + Maltopentaosyltrehalose -> Maltopentaose + Trehalose in the cytosol. Maltooligosyltrehalose trehalohydrolase (maltopentaosyltrehalose), no gene assigned.
- Maltopentaose -> Maltotriosyltrehalose in the cytosol. Maltooligosyltrehalose synthase (maltopentaose), no gene assigned.
- H2O + Maltotriosyltrehalose -> Maltotriose + Trehalose in the cytosol. Maltooligosyltrehalose trehalohydrolase (maltotriosyltrehalose), no gene assigned.
- Trehalose <-> Maltose in the cytosol. Maltose trehalose isomerase (EC 5.4.99.16), no gene assigned.

Genes: nagA, BQ9843_RS07185, adhE, WP_082218946.1, BQ9843_RS03865, BQ9843_RS04290, BQ9843_RS01760, BQ9843_RS05525, BQ9843_RS06625, BQ9843_RS06800, BQ9843_RS03970, BQ9843_RS03965, BQ9843_RS03210, WP_075844120.1, nagB, agaS, BQ9843_RS01435, BQ9843_RS05070, BQ9843_RS01425, BQ9843_RS07500, glpK, BQ9843_RS01455, BQ9843_RS08225, BQ9843_RS08085, fucO, WP_075844697.1, BQ9843_RS05075, acnA, pflB, pflA, BQ9843_RS01955, hpdB, cutD, cutC, BQ9843_RS01205, glmM, BQ9843_RS02215, gpmI, BQ9843_RS04960, BQ9843_RS04065, BQ9843_RS05555, BQ9843_RS04175, pta, BQ9843_RS07425, galE